Organism: Dendrothele bispora CBS 962.96. Proteins placed by automatic annotation (unreviewed entries).

Member: trimethyllysine dioxygenase (EC 1.14.11.8). Genes: K435DRAFT_320685 (A0A4S8MJ61)
  N(6),N(6),N(6)-trimethyl-L-lysine + 2-oxoglutarate + O2 = (3S)-3-hydroxy-N(6),N(6),N(6)-trimethyl-L-lysine + succinate + CO2 [RHEA:14181]

Pathway: carnitine biosynthesis (amine and polyamine biosynthesis) in Dendrothele bispora CBS 962.96.
